Clusters of the STRING functional association network
Organism: Ooceraea biroi
Each line gives the genes, then the name.

DMN91_003565 (Prefoldin subunit); X777_00715 (Viral IAP-associated factor-like protein); X777_15597 (Striatin-3); X777_15681 (T-complex protein 1 subunit zeta); DMN91_004405 (Uncharacterized protein); DMN91_009453 (T-complex protein 1 subunit gamma); X777_12143 (T-complex protein 1 subunit eta); DMN91_003343 (Prefoldin subunit 3); DMN91_001993 (T-complex protein 1 subunit theta); DMN91_009593 (Zinc finger HIT domain-containing protein); DMN91_003120 (PIH1 domain-containing protein); DMN91_001473 (RNA polymerase II subunit 5-mediating protein-like protein); DMN91_012623 (Programmed cell death protein); X777_09883 (WD repeat-containing protein); DMN91_007616 (T-complex protein 1 subunit delta); X777_08663 (Prefoldin subunit 4); X777_07375 (Uncharacterized protein); X777_07383 (T-complex protein 1 subunit beta); DMN91_000582 (FGFR1 oncogene partner 2-like protein); DMN91_001045 (Prefoldin subunit); X777_04081 (M16C_associated domain-containing protein); X777_04011 (Uncharacterized protein); X777_02850 (Serine/threonine-protein kinase); X777_03326 (F-box/WD repeat-containing protein); DMN91_000791 (Prefoldin subunit); DMN91_008741 (T-complex protein 1 subunit epsilon); X777_02215 (T-complex protein 1 subunit alpha); X777_01486 (Programmed cell death protein); DMN91_009032 (Sarcolemmal membrane-associated protein); DMN91_003368 (RNA polymerase II-associated protein); DMN91_009381 (CTTNBP2 N-terminal-like protein); DMN91_011118 (Prefoldin subunit); X777_14365 (Mps one binder kinase activator-like protein); DMN91_000429 (UXT-like protein); DMN91_010125 (Protein kintoun); DMN91_008060 (Nuclear fragile X mental retardation-interacting protein); X777_13068 (P53 and DNA damage-regulated protein); DMN91_005623 (Box C/D snoRNA protein) -> Mixed, incl. Chaperonin-mediated protein folding, and FAR/SIN/STRIPAK complex
X777_12924 (Uncharacterized protein); X777_12922 (Uncharacterized protein); DMN91_005699 (Enoyl-CoA hydratase domain-containing protein 3, mitochondrial); X777_12443 (Protein RRNAD1); X777_10248 (Uncharacterized protein); X777_04201 (Uncharacterized protein); X777_14412 (Protein RRNAD1) -> Mixed, incl. Zinc finger C2HC domain-containing protein, and Methyltransferase domain
X777_16632 (Phospholipid scramblase); X777_13259 (Leucine-rich repeat flightless-interacting protein); DMN91_012905 (Yae1_N domain-containing protein); X777_09671 (Anoctamin); X777_09514 (Uncharacterized protein); X777_10031 (Anoctamin); X777_09901 (Uncharacterized protein); DMN91_011512 (Uncharacterized protein); DMN91_006969 (XK-related protein); DMN91_005608 (XK-related protein); DMN91_003257 (Protein flightless-1); X777_16043 (Tetratricopeptide repeat protein); DMN91_008517 (CABIT domain-containing protein); X777_13991 (Golgi-associated plant pathogenesis-related protein); X777_07569 (Phospholipid scramblase) -> Mixed, incl. Phospholipid scramblase activity, and LRR FLII-interacting protein 1 (LRRFIP1) activates type I IFN production
X777_16632 (Phospholipid scramblase); X777_13259 (Leucine-rich repeat flightless-interacting protein); X777_09671 (Anoctamin); X777_09514 (Uncharacterized protein); X777_10031 (Anoctamin); DMN91_006969 (XK-related protein); DMN91_005608 (XK-related protein); DMN91_003257 (Protein flightless-1); DMN91_008517 (CABIT domain-containing protein); X777_07569 (Phospholipid scramblase) -> Phospholipid scramblase activity, and LRR FLII-interacting protein 1 (LRRFIP1) activates type I IFN production
X777_16632 (Phospholipid scramblase); X777_09671 (Anoctamin); X777_10031 (Anoctamin); DMN91_006969 (XK-related protein); DMN91_005608 (XK-related protein) -> Phospholipid scramblase activity
DMN91_003565 (Prefoldin subunit); X777_00715 (Viral IAP-associated factor-like protein); X777_15597 (Striatin-3); X777_15681 (T-complex protein 1 subunit zeta); DMN91_004405 (Uncharacterized protein); DMN91_009453 (T-complex protein 1 subunit gamma); X777_12143 (T-complex protein 1 subunit eta); DMN91_003343 (Prefoldin subunit 3); DMN91_001993 (T-complex protein 1 subunit theta); DMN91_012623 (Programmed cell death protein); DMN91_007616 (T-complex protein 1 subunit delta); X777_08663 (Prefoldin subunit 4); X777_07383 (T-complex protein 1 subunit beta); DMN91_000582 (FGFR1 oncogene partner 2-like protein); DMN91_001045 (Prefoldin subunit); X777_04081 (M16C_associated domain-containing protein); X777_04011 (Uncharacterized protein); X777_02850 (Serine/threonine-protein kinase); DMN91_000791 (Prefoldin subunit); DMN91_008741 (T-complex protein 1 subunit epsilon); X777_02215 (T-complex protein 1 subunit alpha); X777_01486 (Programmed cell death protein); DMN91_009032 (Sarcolemmal membrane-associated protein); DMN91_009381 (CTTNBP2 N-terminal-like protein); DMN91_011118 (Prefoldin subunit); X777_14365 (Mps one binder kinase activator-like protein) -> Chaperonin-mediated protein folding, and FAR/SIN/STRIPAK complex
DMN91_012905 (Yae1_N domain-containing protein); X777_09901 (Uncharacterized protein); DMN91_011512 (Uncharacterized protein); X777_16043 (Tetratricopeptide repeat protein); X777_13991 (Golgi-associated plant pathogenesis-related protein) -> Mixed, incl. Golgi-associated plant pathogenesis-related protein 1, SCP domain, and Organellar ribosome
DMN91_003565 (Prefoldin subunit); X777_00715 (Viral IAP-associated factor-like protein); X777_15681 (T-complex protein 1 subunit zeta); DMN91_009453 (T-complex protein 1 subunit gamma); X777_12143 (T-complex protein 1 subunit eta); DMN91_003343 (Prefoldin subunit 3); DMN91_001993 (T-complex protein 1 subunit theta); DMN91_007616 (T-complex protein 1 subunit delta); X777_08663 (Prefoldin subunit 4); X777_07383 (T-complex protein 1 subunit beta); DMN91_001045 (Prefoldin subunit); X777_04011 (Uncharacterized protein); DMN91_000791 (Prefoldin subunit); DMN91_008741 (T-complex protein 1 subunit epsilon); X777_02215 (T-complex protein 1 subunit alpha); DMN91_011118 (Prefoldin subunit) -> Chaperonin-mediated protein folding
X777_00153 (Uncharacterized protein); X777_03599 (Uncharacterized protein); X777_15518 (DNA_pol_B_2 domain-containing protein); X777_14224 (Uncharacterized protein); X777_13782 (Uncharacterized protein); X777_13146 (DNA_pol_B_2 domain-containing protein); DMN91_006132 (zf-MYST domain-containing protein); X777_12478 (Uncharacterized protein); X777_12287 (DNA_pol_B_2 domain-containing protein); X777_12309 (Uncharacterized protein); X777_13147 (Uncharacterized protein); X777_12227 (Uncharacterized protein); X777_11796 (zf-MYST domain-containing protein); X777_11298 (Uncharacterized protein); X777_11795 (DNA_pol_B_2 domain-containing protein); X777_10439 (Uncharacterized protein); X777_11338 (Uncharacterized protein); X777_11061 (Uncharacterized protein); X777_10000 (Uncharacterized protein); X777_09761 (Uncharacterized protein); X777_09749 (Uncharacterized protein); X777_10005 (DNA_pol_B_2 domain-containing protein); X777_09760 (Uncharacterized protein); X777_09439 (Uncharacterized protein); X777_08762 (Uncharacterized protein); X777_09299 (DNA_pol_B_2 domain-containing protein); X777_06973 (Uncharacterized protein); X777_06642 (Uncharacterized protein); X777_07710 (DNA_pol_B_2 domain-containing protein); X777_07659 (DNA_pol_B_2 domain-containing protein); X777_06141 (DNA_pol_B_2 domain-containing protein); X777_06972 (Uncharacterized protein); X777_06641 (DNA_pol_B_2 domain-containing protein); X777_05322 (Uncharacterized protein); X777_05353 (Uncharacterized protein); X777_05206 (zf-MYST domain-containing protein); X777_04751 (Uncharacterized protein); X777_04159 (DNA_pol_B_2 domain-containing protein); X777_05463 (DNA_pol_B_2 domain-containing protein); X777_03888 (Uncharacterized protein); X777_05321 (Uncharacterized protein); X777_03878 (Uncharacterized protein); X777_04316 (DNA_pol_B_2 domain-containing protein); X777_03211 (Uncharacterized protein); X777_03257 (Uncharacterized protein); X777_02024 (zf-MYST domain-containing protein); X777_02010 (Uncharacterized protein); X777_01597 (Uncharacterized protein); X777_01598 (Uncharacterized protein); X777_01036 (DNA_pol_B_2 domain-containing protein); X777_16577 (Uncharacterized protein); X777_00503 (zf-MYST domain-containing protein); X777_16519 (DNA_pol_B_2 domain-containing protein); X777_13726 (Uncharacterized protein); X777_13634 (DNA_pol_B_2 domain-containing protein); X777_12331 (Uncharacterized protein); X777_04050 (Uncharacterized protein); X777_07431 (Uncharacterized protein); X777_07433 (DNA_pol_B_2 domain-containing protein) -> Mixed, incl. DNA polymerase type B, organellar and viral, and DNA polymerase, palm domain superfamily
X777_00153 (Uncharacterized protein); X777_03599 (Uncharacterized protein); X777_15518 (DNA_pol_B_2 domain-containing protein); X777_14224 (Uncharacterized protein); X777_13782 (Uncharacterized protein); DMN91_006132 (zf-MYST domain-containing protein); X777_12478 (Uncharacterized protein); X777_12287 (DNA_pol_B_2 domain-containing protein); X777_12309 (Uncharacterized protein); X777_13147 (Uncharacterized protein); X777_12227 (Uncharacterized protein); X777_11796 (zf-MYST domain-containing protein); X777_11298 (Uncharacterized protein); X777_11795 (DNA_pol_B_2 domain-containing protein); X777_10439 (Uncharacterized protein); X777_11338 (Uncharacterized protein); X777_11061 (Uncharacterized protein); X777_09761 (Uncharacterized protein); X777_09749 (Uncharacterized protein); X777_10005 (DNA_pol_B_2 domain-containing protein); X777_09760 (Uncharacterized protein); X777_09439 (Uncharacterized protein); X777_08762 (Uncharacterized protein); X777_09299 (DNA_pol_B_2 domain-containing protein); X777_07710 (DNA_pol_B_2 domain-containing protein); X777_06141 (DNA_pol_B_2 domain-containing protein); X777_06972 (Uncharacterized protein); X777_06641 (DNA_pol_B_2 domain-containing protein); X777_05322 (Uncharacterized protein); X777_05353 (Uncharacterized protein); X777_05206 (zf-MYST domain-containing protein); X777_04751 (Uncharacterized protein); X777_05463 (DNA_pol_B_2 domain-containing protein); X777_03888 (Uncharacterized protein); X777_05321 (Uncharacterized protein); X777_03878 (Uncharacterized protein); X777_04316 (DNA_pol_B_2 domain-containing protein); X777_03211 (Uncharacterized protein); X777_03257 (Uncharacterized protein); X777_02024 (zf-MYST domain-containing protein); X777_02010 (Uncharacterized protein); X777_01597 (Uncharacterized protein); X777_01598 (Uncharacterized protein); X777_01036 (DNA_pol_B_2 domain-containing protein); X777_16577 (Uncharacterized protein); X777_00503 (zf-MYST domain-containing protein); X777_16519 (DNA_pol_B_2 domain-containing protein); X777_13726 (Uncharacterized protein); X777_13634 (DNA_pol_B_2 domain-containing protein); X777_12331 (Uncharacterized protein); X777_04050 (Uncharacterized protein); X777_07431 (Uncharacterized protein); X777_07433 (DNA_pol_B_2 domain-containing protein) -> His-Me finger superfamily, and DNA/RNA polymerase superfamily
X777_00153 (Uncharacterized protein); X777_03599 (Uncharacterized protein); X777_15518 (DNA_pol_B_2 domain-containing protein); X777_14224 (Uncharacterized protein); X777_13782 (Uncharacterized protein); DMN91_006132 (zf-MYST domain-containing protein); X777_12309 (Uncharacterized protein); X777_13147 (Uncharacterized protein); X777_12227 (Uncharacterized protein); X777_11796 (zf-MYST domain-containing protein); X777_11298 (Uncharacterized protein); X777_11795 (DNA_pol_B_2 domain-containing protein); X777_10439 (Uncharacterized protein); X777_11061 (Uncharacterized protein); X777_09761 (Uncharacterized protein); X777_09749 (Uncharacterized protein); X777_10005 (DNA_pol_B_2 domain-containing protein); X777_09760 (Uncharacterized protein); X777_09439 (Uncharacterized protein); X777_08762 (Uncharacterized protein); X777_09299 (DNA_pol_B_2 domain-containing protein); X777_07710 (DNA_pol_B_2 domain-containing protein); X777_06141 (DNA_pol_B_2 domain-containing protein); X777_06972 (Uncharacterized protein); X777_06641 (DNA_pol_B_2 domain-containing protein); X777_05322 (Uncharacterized protein); X777_05353 (Uncharacterized protein); X777_05206 (zf-MYST domain-containing protein); X777_04751 (Uncharacterized protein); X777_05463 (DNA_pol_B_2 domain-containing protein); X777_03888 (Uncharacterized protein); X777_05321 (Uncharacterized protein); X777_03878 (Uncharacterized protein); X777_03257 (Uncharacterized protein); X777_02024 (zf-MYST domain-containing protein); X777_02010 (Uncharacterized protein); X777_01597 (Uncharacterized protein); X777_01036 (DNA_pol_B_2 domain-containing protein); X777_16577 (Uncharacterized protein); X777_00503 (zf-MYST domain-containing protein); X777_16519 (DNA_pol_B_2 domain-containing protein); X777_13726 (Uncharacterized protein); X777_13634 (DNA_pol_B_2 domain-containing protein); X777_12331 (Uncharacterized protein); X777_04050 (Uncharacterized protein); X777_07431 (Uncharacterized protein); X777_07433 (DNA_pol_B_2 domain-containing protein) -> His-Me finger superfamily, and DNA/RNA polymerase superfamily
X777_15518 (DNA_pol_B_2 domain-containing protein); X777_13782 (Uncharacterized protein); DMN91_006132 (zf-MYST domain-containing protein); X777_12309 (Uncharacterized protein); X777_13147 (Uncharacterized protein); X777_12227 (Uncharacterized protein); X777_11796 (zf-MYST domain-containing protein); X777_11298 (Uncharacterized protein); X777_10439 (Uncharacterized protein); X777_11061 (Uncharacterized protein); X777_09761 (Uncharacterized protein); X777_09749 (Uncharacterized protein); X777_10005 (DNA_pol_B_2 domain-containing protein); X777_09760 (Uncharacterized protein); X777_08762 (Uncharacterized protein); X777_09299 (DNA_pol_B_2 domain-containing protein); X777_07710 (DNA_pol_B_2 domain-containing protein); X777_06141 (DNA_pol_B_2 domain-containing protein); X777_06972 (Uncharacterized protein); X777_06641 (DNA_pol_B_2 domain-containing protein); X777_05322 (Uncharacterized protein); X777_05353 (Uncharacterized protein); X777_05206 (zf-MYST domain-containing protein); X777_04751 (Uncharacterized protein); X777_05463 (DNA_pol_B_2 domain-containing protein); X777_05321 (Uncharacterized protein); X777_03878 (Uncharacterized protein); X777_02024 (zf-MYST domain-containing protein); X777_01597 (Uncharacterized protein); X777_01036 (DNA_pol_B_2 domain-containing protein); X777_00503 (zf-MYST domain-containing protein); X777_16519 (DNA_pol_B_2 domain-containing protein); X777_13634 (DNA_pol_B_2 domain-containing protein); X777_12331 (Uncharacterized protein); X777_04050 (Uncharacterized protein); X777_07431 (Uncharacterized protein); X777_07433 (DNA_pol_B_2 domain-containing protein) -> Mixed, incl. His-Me finger superfamily, and DNA/RNA polymerase superfamily
DMN91_006132 (zf-MYST domain-containing protein); X777_12309 (Uncharacterized protein); X777_13147 (Uncharacterized protein); X777_12227 (Uncharacterized protein); X777_11796 (zf-MYST domain-containing protein); X777_11298 (Uncharacterized protein); X777_10439 (Uncharacterized protein); X777_09761 (Uncharacterized protein); X777_09749 (Uncharacterized protein); X777_09760 (Uncharacterized protein); X777_08762 (Uncharacterized protein); X777_09299 (DNA_pol_B_2 domain-containing protein); X777_07710 (DNA_pol_B_2 domain-containing protein); X777_06141 (DNA_pol_B_2 domain-containing protein); X777_06972 (Uncharacterized protein); X777_06641 (DNA_pol_B_2 domain-containing protein); X777_05353 (Uncharacterized protein); X777_05206 (zf-MYST domain-containing protein); X777_05463 (DNA_pol_B_2 domain-containing protein); X777_03878 (Uncharacterized protein); X777_02024 (zf-MYST domain-containing protein); X777_01597 (Uncharacterized protein); X777_01036 (DNA_pol_B_2 domain-containing protein); X777_00503 (zf-MYST domain-containing protein); X777_16519 (DNA_pol_B_2 domain-containing protein); X777_13634 (DNA_pol_B_2 domain-containing protein); X777_12331 (Uncharacterized protein); X777_07433 (DNA_pol_B_2 domain-containing protein) -> Mixed, incl. DNA-directed DNA polymerase, family B, mitochondria/virus, and DNA/RNA polymerase superfamily
X777_12309 (Uncharacterized protein); X777_11796 (zf-MYST domain-containing protein); X777_10439 (Uncharacterized protein); X777_09761 (Uncharacterized protein); X777_09749 (Uncharacterized protein); X777_09760 (Uncharacterized protein); X777_08762 (Uncharacterized protein); X777_09299 (DNA_pol_B_2 domain-containing protein); X777_06141 (DNA_pol_B_2 domain-containing protein); X777_06972 (Uncharacterized protein); X777_05353 (Uncharacterized protein); X777_03878 (Uncharacterized protein); X777_02024 (zf-MYST domain-containing protein); X777_01597 (Uncharacterized protein); X777_16519 (DNA_pol_B_2 domain-containing protein) -> His-Me finger superfamily, and DNA/RNA polymerase superfamily
X777_12309 (Uncharacterized protein); X777_09761 (Uncharacterized protein); X777_09749 (Uncharacterized protein); X777_09299 (DNA_pol_B_2 domain-containing protein); X777_06972 (Uncharacterized protein); X777_01597 (Uncharacterized protein) -> His-Me finger superfamily, and DNA/RNA polymerase superfamily
X777_10439 (Uncharacterized protein); X777_09760 (Uncharacterized protein); X777_05353 (Uncharacterized protein); X777_03878 (Uncharacterized protein); X777_02024 (zf-MYST domain-containing protein); X777_16519 (DNA_pol_B_2 domain-containing protein) -> Mixed, incl. Recombination endonuclease VII superfamily, and DNA polymerase, palm domain superfamily
X777_15681 (T-complex protein 1 subunit zeta); DMN91_009453 (T-complex protein 1 subunit gamma); X777_12143 (T-complex protein 1 subunit eta); DMN91_001993 (T-complex protein 1 subunit theta); DMN91_007616 (T-complex protein 1 subunit delta); X777_07383 (T-complex protein 1 subunit beta); DMN91_008741 (T-complex protein 1 subunit epsilon); X777_02215 (T-complex protein 1 subunit alpha) -> Chaperonin TCP-1, conserved site
DMN91_006132 (zf-MYST domain-containing protein); X777_13147 (Uncharacterized protein); X777_12227 (Uncharacterized protein); X777_11298 (Uncharacterized protein); X777_07710 (DNA_pol_B_2 domain-containing protein); X777_05463 (DNA_pol_B_2 domain-containing protein); X777_01036 (DNA_pol_B_2 domain-containing protein); X777_00503 (zf-MYST domain-containing protein); X777_13634 (DNA_pol_B_2 domain-containing protein); X777_12331 (Uncharacterized protein); X777_07433 (DNA_pol_B_2 domain-containing protein) -> Mixed, incl. DNA-directed DNA polymerase, family B, mitochondria/virus, and DNA polymerase, palm domain superfamily
DMN91_006132 (zf-MYST domain-containing protein); X777_13147 (Uncharacterized protein); X777_01036 (DNA_pol_B_2 domain-containing protein); X777_00503 (zf-MYST domain-containing protein); X777_07433 (DNA_pol_B_2 domain-containing protein) -> DNA-directed DNA polymerase, family B, mitochondria/virus, and DNA/RNA polymerase superfamily
X777_15518 (DNA_pol_B_2 domain-containing protein); X777_11061 (Uncharacterized protein); X777_10005 (DNA_pol_B_2 domain-containing protein); X777_05322 (Uncharacterized protein); X777_04751 (Uncharacterized protein); X777_05321 (Uncharacterized protein); X777_07431 (Uncharacterized protein) -> Mixed, incl. Recombination endonuclease VII, and DNA-directed DNA polymerase, family B, mitochondria/virus
X777_00153 (Uncharacterized protein); X777_03599 (Uncharacterized protein); X777_14224 (Uncharacterized protein); X777_11795 (DNA_pol_B_2 domain-containing protein); X777_03257 (Uncharacterized protein); X777_02010 (Uncharacterized protein); X777_13726 (Uncharacterized protein) -> DNA polymerase type B, organellar and viral, and DNA polymerase, palm domain superfamily
X777_13146 (DNA_pol_B_2 domain-containing protein); X777_10000 (Uncharacterized protein); X777_06973 (Uncharacterized protein); X777_06642 (Uncharacterized protein); X777_07659 (DNA_pol_B_2 domain-containing protein); X777_04159 (DNA_pol_B_2 domain-containing protein) -> DNA polymerase type B, organellar and viral, and DNA polymerase, palm domain superfamily
X777_16414 (DNA_pol_B_2 domain-containing protein); X777_10746 (Uncharacterized protein); X777_05362 (DNA_pol_B_2 domain-containing protein); X777_03234 (Uncharacterized protein); X777_08193 (DNA polymerase theta) -> DNA polymerase A domain, and His-Me finger superfamily
X777_02224 (Uncharacterized protein); X777_02191 (Uncharacterized protein); X777_17033 (Uncharacterized protein); X777_16645 (Uncharacterized protein); X777_00439 (Uncharacterized protein); X777_00229 (Uncharacterized protein); X777_16482 (Lin-54-like protein); X777_00112 (Uncharacterized protein); DMN91_005933 (Transcription factor E2F3); X777_15042 (Uncharacterized protein); X777_14531 (Uncharacterized protein); X777_14406 (Uncharacterized protein); X777_14305 (Dual specificity tyrosine-phosphorylation-regulated kinase); X777_16588 (Uncharacterized protein); X777_14231 (Uncharacterized protein); X777_14303 (Putative dual specificity tyrosine-phosphorylation-regulated kinase 3-); X777_16025 (Uncharacterized protein); X777_13792 (Integrase_H2C2 domain-containing protein); X777_13269 (Uncharacterized protein); X777_12597 (Lin-37-like protein); X777_12839 (Uncharacterized protein); X777_11890 (Lin-52-like protein); X777_12323 (Uncharacterized protein); X777_11898 (Serine/threonine-protein kinase minibrain); X777_11899 (Uncharacterized protein); X777_10413 (Uncharacterized protein); X777_09789 (Uncharacterized protein); X777_09801 (Uncharacterized protein); X777_08885 (SAP domain-containing protein); X777_07707 (Uncharacterized protein); X777_06129 (Uncharacterized protein); X777_06004 (Transcriptional activator Myb); X777_04754 (Uncharacterized protein); X777_04170 (Uncharacterized protein); X777_03653 (Uncharacterized protein); X777_03877 (Uncharacterized protein); X777_04293 (Uncharacterized protein); X777_03904 (Uncharacterized protein); X777_03241 (zf-MYST domain-containing protein); X777_03471 (Dual specificity tyrosine-phosphorylation-regulated kinase); DMN91_000015 (DDB1-and CUL4-associated factor); X777_02649 (Uncharacterized protein); X777_02029 (Uncharacterized protein); X777_01172 (Uncharacterized protein); X777_01099 (Uncharacterized protein); X777_00566 (Uncharacterized protein); X777_16835 (Uncharacterized protein); DMN91_010034 (Transcription factor Dp-1); X777_13204 (Uncharacterized protein); X777_12300 (Uncharacterized protein); X777_13647 (Uncharacterized protein); X777_07359 (Lin-9-like protein); DMN91_004634 (Retinoblastoma-like protein); X777_02818 (DUF4219 domain-containing protein); X777_04049 (Uncharacterized protein); X777_10070 (Transcription factor E2F5); X777_03758 (Uncharacterized protein); X777_09147 (Uncharacterized protein); X777_01149 (Uncharacterized protein); X777_04048 (Uncharacterized protein) -> Mixed, incl. G0 and Early G1, and Zinc finger
X777_02224 (Uncharacterized protein); X777_02191 (Uncharacterized protein); X777_17033 (Uncharacterized protein); X777_16645 (Uncharacterized protein); X777_00439 (Uncharacterized protein); X777_00229 (Uncharacterized protein); X777_16482 (Lin-54-like protein); X777_00112 (Uncharacterized protein); DMN91_005933 (Transcription factor E2F3); X777_15042 (Uncharacterized protein); X777_14531 (Uncharacterized protein); X777_14406 (Uncharacterized protein); X777_14305 (Dual specificity tyrosine-phosphorylation-regulated kinase); X777_16588 (Uncharacterized protein); X777_14231 (Uncharacterized protein); X777_14303 (Putative dual specificity tyrosine-phosphorylation-regulated kinase 3-); X777_16025 (Uncharacterized protein); X777_13792 (Integrase_H2C2 domain-containing protein); X777_13269 (Uncharacterized protein); X777_12597 (Lin-37-like protein); X777_12839 (Uncharacterized protein); X777_11890 (Lin-52-like protein); X777_12323 (Uncharacterized protein); X777_11898 (Serine/threonine-protein kinase minibrain); X777_11899 (Uncharacterized protein); X777_10413 (Uncharacterized protein); X777_09789 (Uncharacterized protein); X777_09801 (Uncharacterized protein); X777_08885 (SAP domain-containing protein); X777_07707 (Uncharacterized protein); X777_06129 (Uncharacterized protein); X777_06004 (Transcriptional activator Myb); X777_04170 (Uncharacterized protein); X777_03653 (Uncharacterized protein); X777_03877 (Uncharacterized protein); X777_04293 (Uncharacterized protein); X777_03904 (Uncharacterized protein); X777_03471 (Dual specificity tyrosine-phosphorylation-regulated kinase); DMN91_000015 (DDB1-and CUL4-associated factor); X777_02649 (Uncharacterized protein); X777_01172 (Uncharacterized protein); X777_01099 (Uncharacterized protein); X777_00566 (Uncharacterized protein); X777_16835 (Uncharacterized protein); DMN91_010034 (Transcription factor Dp-1); X777_12300 (Uncharacterized protein); X777_13647 (Uncharacterized protein); X777_07359 (Lin-9-like protein); DMN91_004634 (Retinoblastoma-like protein); X777_02818 (DUF4219 domain-containing protein); X777_04049 (Uncharacterized protein); X777_10070 (Transcription factor E2F5); X777_09147 (Uncharacterized protein); X777_01149 (Uncharacterized protein); X777_04048 (Uncharacterized protein) -> Mixed, incl. G0 and Early G1, and Zinc finger
